# Protein homeostasis > ubiquitin-proteasome system > ubiquitin-fold protein conjugation > ubiquitin conjugation (ubiquitylation) > ubiquitin-activating E1 protein (UBA)

Organism: Tarenaya hassleriana
Source: MapMan bin assignment (PLAZA 5.0)

Genes assigned to this bin (3):
- THA.LOC104815811
- THA.LOC104800756
- THA.LOC104826795

Identifier: 19.2.2.1.2
Parent bin: Protein homeostasis > ubiquitin-proteasome system > ubiquitin-fold protein conjugation > ubiquitin conjugation (ubiquitylation)
